Organism: Noviherbaspirillum saxi. Proteins placed by automatic annotation (unreviewed entries).

Member: ethanolamine ammonia-lyase (EC 4.3.1.7). Genes: eutC (D3871_25725, A0A3A3FI39), eutC (D3871_22620, A0A3A3FN25), eutB (D3871_22625, A0A3A3FRQ5), eutB (D3871_25730, A0A3A3FY99)
  ethanolamine = acetaldehyde + NH4(+) [RHEA:15313]

Pathway: ethanolamine degradation (amine and polyamine degradation) in Noviherbaspirillum saxi.
